Target: MAML2
Organism: Homo sapiens
Evidence: text mining, prediction, high-throughput screens or automatic expansion of pathway diagrams; not curated as such by hand
Identifier: Q8IZL2
Protein name: Mastermind-like protein 2

Text-mined or predicted regulation:
Transcription factors without a cited paper, each regulates transcription of MAML2: BRF2, CDX2, ELF3, FOSL1, FOSL2, FOXM1, HNF1B, HNF4G, IKZF1, IRF4, JUN, JUNB, JUND, MAFG, MEF2A, NFIC, NFKB2, PBX3, PPARG, RUNX2, RUNX3, RXRA, SOX10, TCF7, TP73, TWIST1, ZNF92 [ReMap, DoRothEA confidence D]; CEBPA, EGR1, FOXA1, FOXP1, GATA2, MITF, PRDM14, RUNX1, STAT1, TAL1, TFAP2C [PAZAR, DoRothEA confidence D]; CTCF [ENCODE-proximal, PAZAR, DoRothEA confidence D]; ETS1 [ARACNe-GTEx, PAZAR, DoRothEA confidence D]; FOS, GATA3, HNF4A, SOX2 [PAZAR, ReMap, DoRothEA confidence B]; NFKB1, RAD21, SMC3 [ENCODE-proximal]; RELA [HOCOMOCO, JASPAR, ReMap, DoRothEA confidence C]; RELB, TEAD4 [HOCOMOCO, ReMap, DoRothEA confidence C]; TCF4, TEAD1 [ARACNe-GTEx, ReMap, DoRothEA confidence C]